EMBL GEMs Lactobacillus tucceti DSM 20183: Cysteine Metabolism
Organism: Lactobacillus tucceti DSM 20183
8 reactions and 8 genes.
The model file names no subsystems; reactions are grouped by the subsystem or pathway that their identifiers have in BiGG, VMH, KEGG or MetaCyc, so a group may be only a fragment of its pathway.

- Cys-Gly + H2O => L-Cysteine + Glycine in the cytosol. Alanyl aminopeptidase (cys-gly) (EC 3.4.13.18), encoded by WP_057766864.1 or WP_083480758.1.
- L-Cysteine + H2O => Hydrogen sulfide + Ammonium + Pyruvate in the cytosol. Cysteine Desulfhydrase (EC 4.4.1.8), encoded by WP_057764418.1.
- ATP + GTP + H2O + Sulfate => Adenosine 5'-phosphosulfate + GDP + Phosphate + Diphosphate in the cytosol. Sulfate adenyltransferase (EC 2.7.7.4), encoded by WP_057763998.1.
- Adenosine 5'-phosphosulfate + ATP => ADP + H+ + 3'-Phosphoadenylyl sulfate in the cytosol. Adenylyl-sulfate kinase (EC 2.7.1.25), encoded by WP_057765087.1.
- 3'-Phosphoadenylyl sulfate + Reduced thioredoxin => 2 H+ + Adenosine 3',5'-bisphosphate + Sulfite + Oxidized thioredoxin in the cytosol. Phosphoadenylyl-sulfate reductase (thioredoxin) (EC 1.8.4.8), encoded by WP_057766537.1.
- H2O + Adenosine 3',5'-bisphosphate => AMP + Phosphate in the cytosol. 3',5'-bisphosphate nucleotidase (EC 3.1.3.7), no gene assigned.
- 5 H+ + 3 NADPH + Sulfite => 3 H2O + Hydrogen sulfide + 3 NADP+ in the cytosol. Sulfite reductase  NADPH2 (EC 1.8.1.2), encoded by WP_057764541.1.
- Acetyl-CoA + L-Serine <=> O-Acetyl-L-serine + CoA in the cytosol. Serine O-acetyltransferase (EC 2.3.1.30), encoded by WP_057763830.1.